beta-Alanine metabolism - Corynebacterium mustelae
KEGG pathway cmv00410
Organism: Corynebacterium mustelae (Prokaryotes > Bacteria > Actinomycetota > Corynebacterium)
Derived from the reference map by orthology, which does not show that the pathway is active here.
Class: Metabolism > Metabolism of other amino acids

[Reactions]
  Propenoyl-CoA <=> 3-Hydroxypropionyl-CoA. 3-Hydroxypropionyl-CoA <=> Propenoyl-CoA + H2O (R03045, EC 4.2.1.17). Catalysed by enoyl-CoA hydratase: fadB1 (CMUST_05250).
  3-Oxopropanoate => Acetyl-CoA. 3-Oxopropanoate + CoA + NAD+ <=> Acetyl-CoA + CO2 + NADH + H+ (R00705, EC 1.2.1.18, 1.2.1.27). Catalysed by malonate-semialdehyde dehydrogenase (acetylating) / methylmalonate-semialdehyde dehydrogenase: iolA2 (CMUST_01925), ALDH6B2 (CMUST_05235).
  3-Oxopropanoate => Acetyl-CoA. 3-Oxopropanoate + CoA + NADP+ <=> Acetyl-CoA + CO2 + NADPH + H+ (R00706, EC 1.2.1.18). Catalysed by malonate-semialdehyde dehydrogenase (acetylating) / methylmalonate-semialdehyde dehydrogenase: iolA2, ALDH6B2.
  beta-Alanine <=> 3-Oxopropanoate. beta-Alanine + 2-Oxoglutarate <=> 3-Oxopropanoate + L-Glutamate (R00908, EC 2.6.1.19, 2.6.1.55). Catalysed by 4-aminobutyrate aminotransferase / (S)-3-amino-2-methylpropionate transaminase / 5-aminovalerate transaminase: gabT (CMUST_11915); taurine---2-oxoglutarate transaminase: CMUST_01920.
  beta-Alanine => Pantothenate. ATP + (R)-Pantoate + beta-Alanine <=> AMP + Diphosphate + Pantothenate (R02473, EC 6.3.2.1). Catalysed by pantoate--beta-alanine ligase: CMUST_13360, CMUST_09670.
